Mureine biosynthesis in Trichlorobacter lovleyi IAE

Genome GCF_015239775.1 (Thermodesulfobacteriota); 11 of 11 orthologous groups present.

- MurA, UDP-N-acetylglucosamine enolpyruvyl transferase (COG0766; EC 2.5.1.7): FY034_RS03415 (WP_265553756.1, 419 aa)
- MurB, UDP-N-acetylmuramate dehydrogenase (COG0812; 1.3.1.98): FY034_RS02680 (WP_265553551.1, 302 aa)
- MurC, UDP-N-acetylmuramate-alanine ligase (COG0773; EC 6.3.2.8): FY034_RS02685 (WP_265553553.1, 456 aa)
- MurD, UDP-N-acetylmuramoylalanine-D-glutamate ligase (COG0771; EC 6.3.2.9): FY034_RS02700 (WP_265553556.1, 446 aa)
- MurE, UDP-N-acetylmuramyl tripeptide synthase (COG0769; EC 6.3.2.13): FY034_RS02715 (WP_265553559.1, 506 aa)
- MurF, UDP-N-acetylmuramyl pentapeptide synthase (COG0770; EC 6.3.2.10): FY034_RS02710 (WP_265553558.1, 462 aa)
- Rfe, UDP-N-acetylmuramyl pentapeptide phosphotransferase/UDP-N-acetylglucosamine-1-phosphate transferase (COG0472; EC 2.7.8.13): FY034_RS02705 (WP_265553557.1, 358 aa)
- MurG, UDP-N-acetylglucosamine:LPS N-acetylglucosamine transferase (COG0707; EC 2.4.1.227): FY034_RS00265 (WP_265552857.1, 383 aa), FY034_RS02690 (WP_265553554.1, 367 aa)
- MurI, Glutamate racemase (COG0796; EC 5.1.1.3): FY034_RS12825 (WP_265551147.1, 275 aa)
- DdlA, D-alanine-D-alanine ligase (COG1181; EC 6.3.2.4): FY034_RS02675 (WP_265553550.1, 313 aa)
- Alr, Alanine racemase (COG0787; EC 5.1.1.1): FY034_RS12435 (WP_265551008.1, 380 aa)
